# Biosynthesis of unsaturated fatty acids - Chiloscyllium plagiosum (whitespotted bambooshark)
KEGG pathway cpla01040
Organism: Chiloscyllium plagiosum (whitespotted bambooshark) (Eukaryotes > Animals > other Vertebrates > Cartilaginous fishes)
Projected from a reference pathway through KEGG orthologs, so not all of it need apply to this organism.
Class: Metabolism > Lipid metabolism

beta-Oxidation, peroxisome, VLCFA (module M00861, complete in this genome):
1) (6Z,9Z,12Z,15Z,18Z,21Z)-Tetracosahexaenoyl-CoA => (2E,6Z,9Z,12Z,15Z,18Z,21Z)-Tetracosaheptaenoyl-CoA. (6Z,9Z,12Z,15Z,18Z,21Z)-Tetracosahexaenoyl-CoA + Oxygen <=> (2E,6Z,9Z,12Z,15Z,18Z,21Z)-Tetracosaheptaenoyl-CoA + Hydrogen peroxide (R07934, EC 1.3.3.6). Catalysed by acyl-CoA oxidase: acox3 (122554141), acox1 (122561979).
2) (2E,6Z,9Z,12Z,15Z,18Z,21Z)-Tetracosaheptaenoyl-CoA => (3R,6Z,9Z,12Z,15Z,18Z,21Z)-3-Hydroxytetracosahexaenoyl-CoA. (3R,6Z,9Z,12Z,15Z,18Z,21Z)-3-Hydroxytetracosahexaenoyl-CoA <=> (2E,6Z,9Z,12Z,15Z,18Z,21Z)-Tetracosaheptaenoyl-CoA + H2O (R07935, EC 4.2.1.119). Catalysed by (3R)-3-hydroxyacyl-CoA dehydrogenase / 3a,7a,12a-trihydroxy-5b-cholest-24-enoyl-CoA hydratase / enoyl-CoA hydratase 2: hsd17b4 (122560645).
3) (3R,6Z,9Z,12Z,15Z,18Z,21Z)-3-Hydroxytetracosahexaenoyl-CoA => (6Z,9Z,12Z,15Z,18Z,21Z)-3-Oxotetracosahexaenoyl-CoA. (3R,6Z,9Z,12Z,15Z,18Z,21Z)-3-Hydroxytetracosahexaenoyl-CoA + NAD+ <=> (6Z,9Z,12Z,15Z,18Z,21Z)-3-Oxotetracosahexaenoyl-CoA + NADH + H+ (R07936, EC 1.1.1.-). Catalysed by (3R)-3-hydroxyacyl-CoA dehydrogenase / 3a,7a,12a-trihydroxy-5b-cholest-24-enoyl-CoA hydratase / enoyl-CoA hydratase 2: hsd17b4.
4) (6Z,9Z,12Z,15Z,18Z,21Z)-3-Oxotetracosahexaenoyl-CoA => (4Z,7Z,10Z,13Z,16Z,19Z)-Docosahexaenoyl-CoA. (4Z,7Z,10Z,13Z,16Z,19Z)-Docosahexaenoyl-CoA + Acetyl-CoA <=> CoA + (6Z,9Z,12Z,15Z,18Z,21Z)-3-Oxotetracosahexaenoyl-CoA (R07937, EC 2.3.1.16, 2.3.1.176). Catalysed by acetyl-CoA acyltransferase 1: acaa1 (122550164); sterol carrier protein 2: scp2a (122554387).
5) New starting compound: (6Z,9Z,12Z,15Z,18Z)-Tetracosapentaenoyl-CoA => (2E,6Z,9Z,12Z,15Z,18Z)-Tetracosahexaenoyl-CoA. (6Z,9Z,12Z,15Z,18Z)-Tetracosapentaenoyl-CoA + Oxygen <=> (2E,6Z,9Z,12Z,15Z,18Z)-Tetracosahexaenoyl-CoA + Hydrogen peroxide (R07950, EC 1.3.3.6). Catalysed by acyl-CoA oxidase: acox3, acox1.
6) (2E,6Z,9Z,12Z,15Z,18Z)-Tetracosahexaenoyl-CoA => (3R,6Z,9Z,12Z,15Z,18Z)-3-Hydroxytetracosapentaenoyl-CoA. (3R,6Z,9Z,12Z,15Z,18Z)-3-Hydroxytetracosapentaenoyl-CoA <=> (2E,6Z,9Z,12Z,15Z,18Z)-Tetracosahexaenoyl-CoA + H2O (R07951, EC 4.2.1.119). Catalysed by (3R)-3-hydroxyacyl-CoA dehydrogenase / 3a,7a,12a-trihydroxy-5b-cholest-24-enoyl-CoA hydratase / enoyl-CoA hydratase 2: hsd17b4.
7) (3R,6Z,9Z,12Z,15Z,18Z)-3-Hydroxytetracosapentaenoyl-CoA => (6Z,9Z,12Z,15Z,18Z)-3-Oxotetracosapentaenoyl-CoA. (3R,6Z,9Z,12Z,15Z,18Z)-3-Hydroxytetracosapentaenoyl-CoA + NAD+ <=> (6Z,9Z,12Z,15Z,18Z)-3-Oxotetracosapentaenoyl-CoA + NADH + H+ (R07952, EC 1.1.1.-). Catalysed by (3R)-3-hydroxyacyl-CoA dehydrogenase / 3a,7a,12a-trihydroxy-5b-cholest-24-enoyl-CoA hydratase / enoyl-CoA hydratase 2: hsd17b4.
8) (6Z,9Z,12Z,15Z,18Z)-3-Oxotetracosapentaenoyl-CoA => (4Z,7Z,10Z,13Z,16Z)-Docosapentaenoyl-CoA. (4Z,7Z,10Z,13Z,16Z)-Docosapentaenoyl-CoA + Acetyl-CoA <=> CoA + (6Z,9Z,12Z,15Z,18Z)-3-Oxotetracosapentaenoyl-CoA (R07953, EC 2.3.1.16, 2.3.1.176). Catalysed by acetyl-CoA acyltransferase 1: acaa1; sterol carrier protein 2: scp2a.

Further reactions:
- (4Z,7Z,10Z,13Z,16Z,19Z)-Docosahexaenoyl-CoA => (4Z,7Z,10Z,13Z,16Z,19Z)-Docosahexaenoic acid. (4Z,7Z,10Z,13Z,16Z,19Z)-Docosahexaenoyl-CoA + H2O <=> CoA + (4Z,7Z,10Z,13Z,16Z,19Z)-Docosahexaenoic acid (R08180, EC 3.1.2.2). Catalysed by acyl-coenzyme A thioesterase 1/2/4: 122553778, 122553779, 122553780, 122553781.
- Palmitoyl-CoA => Hexadecanoic acid. Palmitoyl-CoA + H2O <=> CoA + Hexadecanoic acid (R01274, EC 3.1.2.2). Catalysed by acyl-coenzyme A thioesterase 1/2/4: 122553778, 122553779, 122553780, 122553781; acyl-coenzyme A thioesterase 7: acot7 (122540397).
- Palmitoyl-CoA => 3-Oxostearoyl-CoA + CO2 + CoA. Malonyl-CoA + Palmitoyl-CoA <=> 3-Oxostearoyl-CoA + CoA + CO2 (R07758, EC 2.3.1.199). Catalysed by elongation of very long chain fatty acids protein 6: elovl6 (122553646), 122541869.
- 3-Oxostearoyl-CoA + NADPH + H+ => NADP+ + 3-Hydroxyoctadecanoyl-CoA. 3-Oxostearoyl-CoA + NADPH + H+ <=> 3-Hydroxyoctadecanoyl-CoA + NADP+ (R07759, EC 1.1.1.330). Catalysed by 17beta-estradiol 17-dehydrogenase / very-long-chain 3-oxoacyl-CoA reductase: hsd20b2 (122548259), hsd17b12a (122557664).
- 3-Hydroxyoctadecanoyl-CoA => (2E)-Octadecenoyl-CoA. 3-Hydroxyoctadecanoyl-CoA <=> (2E)-Octadecenoyl-CoA + H2O (R07760, EC 4.2.1.134). Catalysed by very-long-chain (3R)-3-hydroxyacyl-CoA dehydratase: hacd3 (122539594), hacd1 (122550011), hacd4 (122564281), hacd2 (122551793).
- NADPH + H+ + (2E)-Octadecenoyl-CoA => Stearoyl-CoA. (2E)-Octadecenoyl-CoA + NADPH + H+ <=> Stearoyl-CoA + NADP+ (R07761, EC 1.3.1.93). Catalysed by very-long-chain enoyl-CoA reductase: 122554191, tecrb (122552169).
- Stearoyl-CoA => Oleoyl-CoA. Stearoyl-CoA + 2 Ferrocytochrome b5 + Oxygen + 2 H+ <=> Oleoyl-CoA + 2 Ferricytochrome b5 + 2 H2O (R02222, EC 1.14.19.1). Catalysed by stearoyl-CoA desaturase (Delta-9 desaturase): 122547368, 122552385.
- Oleoyl-CoA => (9Z)-Octadecenoic acid. Oleoyl-CoA + H2O <=> CoA + (9Z)-Octadecenoic acid (R08176, EC 3.1.2.2). Catalysed by acyl-coenzyme A thioesterase 1/2/4: 122553778, 122553779, 122553780, 122553781; acyl-coenzyme A thioesterase 7: acot7.
- Linoleoyl-CoA => gamma-Linolenoyl-CoA. Linoleoyl-CoA + 2 Ferrocytochrome b5 + Oxygen + 2 H+ <=> gamma-Linolenoyl-CoA + 2 Ferricytochrome b5 + 2 H2O (R03814, EC 1.14.19.3). Catalysed by acyl-CoA 6-desaturase (Delta-6 desaturase): fads2 (122557873).
- gamma-Linolenoyl-CoA => (6Z,9Z,12Z)-Octadecatrienoic acid. gamma-Linolenoyl-CoA + H2O <=> CoA + (6Z,9Z,12Z)-Octadecatrienoic acid (R08181, EC 3.1.2.2). Catalysed by acyl-coenzyme A thioesterase 1/2/4: 122553778, 122553779, 122553780, 122553781; acyl-coenzyme A thioesterase 7: acot7.
- Linoleoyl-CoA => Linoleate. Linoleoyl-CoA + H2O <=> CoA + Linoleate (R08177, EC 3.1.2.2). Catalysed by acyl-coenzyme A thioesterase 1/2/4: 122553778, 122553779, 122553780, 122553781; acyl-coenzyme A thioesterase 7: acot7.
- (9Z,12Z,15Z)-Octadecatrienoyl-CoA => (6Z,9Z,12Z,15Z)-Octadecatetraenoyl-CoA. (9Z,12Z,15Z)-Octadecatrienoyl-CoA + 2 Ferrocytochrome b5 + Oxygen + 2 H+ <=> (6Z,9Z,12Z,15Z)-Octadecatetraenoyl-CoA + 2 Ferricytochrome b5 + 2 H2O (R07933, EC 1.14.19.3). Catalysed by acyl-CoA 6-desaturase (Delta-6 desaturase): fads2.
- (9Z,12Z,15Z)-Octadecatrienoyl-CoA => (9Z,12Z,15Z)-Octadecatrienoic acid. (9Z,12Z,15Z)-Octadecatrienoyl-CoA + H2O <=> CoA + (9Z,12Z,15Z)-Octadecatrienoic acid (R08178, EC 3.1.2.2). Catalysed by acyl-coenzyme A thioesterase 1/2/4: 122553778, 122553779, 122553780, 122553781; acyl-coenzyme A thioesterase 7: acot7.
- Oleoyl-CoA => (6Z,9Z)-Octadecadienoyl-CoA. Oleoyl-CoA + 2 Ferrocytochrome b5 + Oxygen + 2 H+ <=> (6Z,9Z)-Octadecadienoyl-CoA + 2 Ferricytochrome b5 + 2 H2O (R12167, EC 1.14.19.3). Catalysed by acyl-CoA 6-desaturase (Delta-6 desaturase): fads2.
- Stearoyl-CoA => Octadecanoic acid. Stearoyl-CoA + H2O <=> CoA + Octadecanoic acid (R08174, EC 3.1.2.2). Catalysed by acyl-coenzyme A thioesterase 1/2/4: 122553778, 122553779, 122553780, 122553781; acyl-coenzyme A thioesterase 7: acot7.
- Eicosanoyl-CoA => Icosanoic acid. Eicosanoyl-CoA + H2O <=> CoA + Icosanoic acid (R08175, EC 3.1.2.2). Catalysed by acyl-coenzyme A thioesterase 1/2/4: 122553778, 122553779, 122553780, 122553781.
- (9Z,12Z,15Z,18Z,21Z)-Tetracosapentaenoyl-CoA => (6Z,9Z,12Z,15Z,18Z,21Z)-Tetracosahexaenoyl-CoA. (9Z,12Z,15Z,18Z,21Z)-Tetracosapentaenoyl-CoA + 2 Ferrocytochrome b5 + Oxygen + 2 H+ <=> (6Z,9Z,12Z,15Z,18Z,21Z)-Tetracosahexaenoyl-CoA + 2 Ferricytochrome b5 + 2 H2O (R11110, EC 1.14.19.3). Catalysed by acyl-CoA 6-desaturase (Delta-6 desaturase): fads2.
- (9Z,12Z,15Z,18Z)-Tetracosatetraenoyl-CoA => (6Z,9Z,12Z,15Z,18Z)-Tetracosapentaenoyl-CoA. (9Z,12Z,15Z,18Z)-Tetracosatetraenoyl-CoA + 2 Ferrocytochrome b5 + Oxygen + 2 H+ <=> (6Z,9Z,12Z,15Z,18Z)-Tetracosapentaenoyl-CoA + 2 Ferricytochrome b5 + 2 H2O (R11111, EC 1.14.19.3). Catalysed by acyl-CoA 6-desaturase (Delta-6 desaturase): fads2.
- Icosenoyl-CoA => (8Z,11Z)-Icosadienoyl-CoA. Icosenoyl-CoA + 2 Ferrocytochrome b5 + Oxygen + 2 H+ <=> (8Z,11Z)-Icosadienoyl-CoA + 2 Ferricytochrome b5 + 2 H2O (R12168, EC 1.14.19.3). Catalysed by acyl-CoA 6-desaturase (Delta-6 desaturase): fads2.
- (8Z,11Z)-Icosadienoyl-CoA => (5Z,8Z,11Z)-Icosatrienoyl-CoA. (8Z,11Z)-Icosadienoyl-CoA + 2 Ferrocytochrome b5 + Oxygen + 2 H+ <=> (5Z,8Z,11Z)-Icosatrienoyl-CoA + 2 Ferricytochrome b5 + 2 H2O (R12169, EC 1.14.19.44). Catalysed by acyl-CoA (8-3)-desaturase (Delta-5 desaturase): 122557874.
- (11Z,14Z,17Z)-Icosatrienoyl-CoA => (8Z,11Z,14Z,17Z)-Icosatetraenoyl-CoA. (11Z,14Z,17Z)-Icosatrienoyl-CoA + 2 Ferrocytochrome b5 + Oxygen + 2 H+ <=> (8Z,11Z,14Z,17Z)-Icosatetraenoyl-CoA + 2 Ferricytochrome b5 + 2 H2O (R12170, EC 1.14.19.3). Catalysed by acyl-CoA 6-desaturase (Delta-6 desaturase): fads2.
- (8Z,11Z,14Z,17Z)-Icosatetraenoyl-CoA => (5Z,8Z,11Z,14Z,17Z)-Icosapentaenoyl-CoA. (8Z,11Z,14Z,17Z)-Icosatetraenoyl-CoA + 2 Ferrocytochrome b5 + Oxygen + 2 H+ <=> (5Z,8Z,11Z,14Z,17Z)-Icosapentaenoyl-CoA + 2 Ferricytochrome b5 + 2 H2O (R11060, EC 1.14.19.44). Catalysed by acyl-CoA (8-3)-desaturase (Delta-5 desaturase): 122557874.
- (5Z,8Z,11Z,14Z,17Z)-Icosapentaenoyl-CoA => (5Z,8Z,11Z,14Z,17Z)-Icosapentaenoic acid. (5Z,8Z,11Z,14Z,17Z)-Icosapentaenoyl-CoA + H2O <=> CoA + (5Z,8Z,11Z,14Z,17Z)-Icosapentaenoic acid (R08179, EC 3.1.2.2). Catalysed by acyl-coenzyme A thioesterase 1/2/4: 122553778, 122553779, 122553780, 122553781.
- (11Z,14Z)-Icosadienoyl-CoA => 8,11,14-Eicosatrienoyl-CoA. (11Z,14Z)-Icosadienoyl-CoA + 2 Ferrocytochrome b5 + Oxygen + 2 H+ <=> 8,11,14-Eicosatrienoyl-CoA + 2 Ferricytochrome b5 + 2 H2O (R12171, EC 1.14.19.3). Catalysed by acyl-CoA 6-desaturase (Delta-6 desaturase): fads2.
- 8,11,14-Eicosatrienoyl-CoA => Dihomo-gamma-linolenate. 8,11,14-Eicosatrienoyl-CoA + H2O <=> CoA + Dihomo-gamma-linolenate (R08182, EC 3.1.2.2). Catalysed by acyl-coenzyme A thioesterase 1/2/4: 122553778, 122553779, 122553780, 122553781.
- 8,11,14-Eicosatrienoyl-CoA => Arachidonyl-CoA. 8,11,14-Eicosatrienoyl-CoA + 2 Ferrocytochrome b5 + Oxygen + 2 H+ <=> Arachidonyl-CoA + 2 Ferricytochrome b5 + 2 H2O (R11059, EC 1.14.19.44). Catalysed by acyl-CoA (8-3)-desaturase (Delta-5 desaturase): 122557874.
- Arachidonyl-CoA => Arachidonate. Arachidonyl-CoA + H2O <=> CoA + Arachidonate (R08183, EC 3.1.2.2). Catalysed by acyl-coenzyme A thioesterase 1/2/4: 122553778, 122553779, 122553780, 122553781.
- Palmitoyl-CoA => Sapienoyl-CoA. Palmitoyl-CoA + 2 Ferrocytochrome b5 + Oxygen + 2 H+ <=> Sapienoyl-CoA + 2 Ferricytochrome b5 + 2 H2O (R12172, EC 1.14.19.3). Catalysed by acyl-CoA 6-desaturase (Delta-6 desaturase): fads2.
- Palmitoyl-CoA => Palmitoleoyl-CoA. Palmitoyl-CoA + 2 Ferrocytochrome b5 + Oxygen + 2 H+ <=> Palmitoleoyl-CoA + 2 Ferricytochrome b5 + 2 H2O (R12173, EC 1.14.19.1). Catalysed by stearoyl-CoA desaturase (Delta-9 desaturase): 122547368, 122552385.

Other genes on the map:
- 122554232: elongation of very long chain fatty acids protein 1-like [K10247; EC 2.3.1.199]
- elovl2 (122564314): elongation of very long chain fatty acids protein 2 isoform X1 [K10205; EC 2.3.1.199]
- elovl8b (122554283): ELOVL fatty acid elongase 8b [K10249; EC 2.3.1.199]
- elovl4a (122548387): elongation of very long chain fatty acids protein 4a [K10249; EC 2.3.1.199]
- 122541857: elongation of very long chain fatty acids protein 5-like [K10244; EC 2.3.1.199]
- elovl5 (122542171): elongation of very long chain fatty acids protein 5 [K10244; EC 2.3.1.199]
- elovl7a (122549469): elongation of very long chain fatty acids protein 7a [K10250; EC 2.3.1.199]

Compounds on the reference map, across all species:
Palmitoyl-CoA; Arachidonate; Hexadecanoic acid; Stearoyl-CoA; Oleoyl-CoA; (9Z)-Octadecenoic acid; Oleoyl-[acyl-carrier protein]; Octadecanoic acid; Linoleate; Eicosanoyl-CoA; Linoleoyl-CoA; Arachidonyl-CoA; gamma-Linolenoyl-CoA; Dihomo-gamma-linolenate; 8,11,14-Eicosatrienoyl-CoA; Octadecanoyl-[acyl-carrier protein]; Hexadecanoyl-[acp]; Icosanoic acid; (6Z,9Z,12Z)-Octadecatrienoic acid; (9Z,12Z,15Z)-Octadecatrienoic acid; (5Z,8Z,11Z,14Z,17Z)-Icosapentaenoic acid; (4Z,7Z,10Z,13Z,16Z,19Z)-Docosahexaenoic acid; Docosanoic acid; Erucic acid; Tetracosanoic acid; (15Z)-Tetracosenoic acid; Linoleoyl-[acyl-carrier protein]; alpha-Linolenoyl-ACP; (9Z,12Z,15Z)-Octadecatrienoyl-CoA; (6Z,9Z,12Z,15Z)-Octadecatetraenoyl-CoA; (8Z,11Z,14Z,17Z)-Icosatetraenoyl-CoA; (5Z,8Z,11Z,14Z,17Z)-Icosapentaenoyl-CoA; (7Z,10Z,13Z,16Z,19Z)-Docosapentaenoyl-CoA; (9Z,12Z,15Z,18Z,21Z)-Tetracosapentaenoyl-CoA; (6Z,9Z,12Z,15Z,18Z,21Z)-Tetracosahexaenoyl-CoA; (4Z,7Z,10Z,13Z,16Z,19Z)-Docosahexaenoyl-CoA; (7Z,10Z,13Z,16Z)-Docosatetraenoyl-CoA; (9Z,12Z,15Z,18Z)-Tetracosatetraenoyl-CoA; (6Z,9Z,12Z,15Z,18Z)-Tetracosapentaenoyl-CoA; (4Z,7Z,10Z,13Z,16Z)-Docosapentaenoyl-CoA; (11Z,14Z,17Z)-Icosatrienoyl-CoA; (11Z,14Z)-Icosadienoyl-CoA; (7Z,10Z,13Z,16Z,19Z)-Docosapentaenoic acid; Icosatrienoic acid; Icosadienoic acid; Icosenoic acid; Adrenic acid; Docosanoyl-CoA; Tetracosanoyl-CoA; Icosenoyl-CoA; Docosenoyl-CoA; Tetracosenoyl-CoA; (13Z,16Z)-Docosadienoic acid; (13Z,16Z)-Docosadienoyl-CoA; Ximenoyl-CoA; Palmitoleoyl-CoA; Cerotoyl-CoA; Montanoyl-CoA; (6Z,9Z)-Octadecadienoyl-CoA; (8Z,11Z)-Icosadienoyl-CoA; (5Z,8Z,11Z)-Icosatrienoyl-CoA; (7Z,10Z,13Z)-Docosatrienoyl-CoA; Sapienoyl-CoA; cis-Vaccenoyl-CoA; Paullinoyl-CoA; (11Z,14Z,17Z,20Z,23Z)-Hexacosapentaenoyl-CoA; (13Z,16Z,19Z,22Z,25Z)-Octacosapentaenoyl-CoA; (8Z,11Z,14Z,17Z,20Z,23Z)-Hexacosahexaenoyl-CoA; (10Z,13Z,16Z,19Z,22Z,25Z)-Octacosahexaenoyl-CoA; (11Z,14Z,17Z,20Z)-Hexacosatetraenoyl-CoA; (13Z,16Z,19Z,22Z)-Octacosatetraenoyl-CoA; (8Z,11Z,14Z,17Z,20Z)-Hexacosapentaenoyl-CoA; (10Z,13Z,16Z,19Z,22Z)-Octacosapentaenoyl-CoA; (6Z,9Z)-Hexadecadienoyl-CoA

Modules complete in this genome:
- Fatty acid elongation in endoplasmic reticulum (M00415)
- beta-Oxidation, peroxisome, VLCFA (M00861)
